Organism: Zophobihabitans entericus IPMB12, genome GCF_011745665.1 (Gammaproteobacteria); 15 of 20 orthologous groups of one pathway present.

- PurF, Glutamine phosphoribosylpyrophosphate amidotransferase (COG0034; EC 2.4.2.14): IPMB12_RS02425 (WP_166914612.1, 506 aa)
  5-phospho-beta-D-ribosylamine + L-glutamate + diphosphate = 5-phospho-alpha-D-ribose 1-diphosphate + L-glutamine + H2O
- PurD, Phosphoribosylamine-glycine ligase (COG0151; EC 6.3.4.13): IPMB12_RS02170 (WP_166914509.1, 428 aa)
  5-phospho-beta-D-ribosylamine + glycine + ATP = N(1)-(5-phospho-beta-D-ribosyl)glycinamide + ADP + phosphate + H(+)
- PurN, Folate-dependent phosphoribosylglycinamide formyltransferase (COG0299; EC 2.1.2.2): IPMB12_RS07260 (WP_166916367.1, 213 aa)
  N(1)-(5-phospho-beta-D-ribosyl)glycinamide + (6R)-10-formyltetrahydrofolate = N(2)-formyl-N(1)-(5-phospho-beta-D-ribosyl)glycinamide + (6S)-5,6,7,8-tetrahydrofolate + H(+)
- PurL1, Phosphoribosylformylglycinamidine (FGAM) synthase, synthetase domain (COG0046; EC 6.3.5.3): IPMB12_RS05025 (WP_166915539.1, 1296 aa)
  N(2)-formyl-N(1)-(5-phospho-beta-D-ribosyl)glycinamide + L-glutamine + ATP + H2O = 2-formamido-N(1)-(5-O-phospho-beta-D-ribosyl)acetamidine + L-glutamate + ADP + phosphate + H(+)
- PurL2, Phosphoribosylformylglycinamidine (FGAM) synthase, glutamine amidotransferase domain (COG0047; EC 6.3.5.3): IPMB12_RS05025 (WP_166915539.1, 1296 aa)
  N(2)-formyl-N(1)-(5-phospho-beta-D-ribosyl)glycinamide + L-glutamine + ATP + H2O = 2-formamido-N(1)-(5-O-phospho-beta-D-ribosyl)acetamidine + L-glutamate + ADP + phosphate + H(+)
- PurM, Phosphoribosylaminoimidazole (AIR) synthetase (COG0150; EC 6.3.3.1): IPMB12_RS07265 (WP_166916369.1, 345 aa)
  2-formamido-N(1)-(5-O-phospho-beta-D-ribosyl)acetamidine + ATP = 5-amino-1-(5-phospho-beta-D-ribosyl)imidazole + ADP + phosphate + H(+)
- PurK, Phosphoribosylaminoimidazole carboxylase (NCAIR synthetase) (COG0026; EC 6.3.4.18): IPMB12_RS09430 (WP_166917105.1, 355 aa)
  5-amino-1-(5-phospho-beta-D-ribosyl)imidazole + hydrogencarbonate + ATP = 5-carboxyamino-1-(5-phospho-D-ribosyl)imidazole + ADP + phosphate + 2 H(+)
- PurE, Phosphoribosylcarboxyaminoimidazole (NCAIR) mutase (COG0041; EC 5.4.99.18): IPMB12_RS09425 (WP_166917103.1, 167 aa)
  5-carboxyamino-1-(5-phospho-D-ribosyl)imidazole + H(+) = 5-amino-1-(5-phospho-D-ribosyl)imidazole-4-carboxylate
- PurC, Phosphoribosylaminoimidazole-succinocarboxamide (SAICAR) synthase (COG0152; EC 6.3.2.6): IPMB12_RS09690 (WP_166917194.1, 236 aa)
  5-amino-1-(5-phospho-D-ribosyl)imidazole-4-carboxylate + L-aspartate + ATP = (2S)-2-[5-amino-1-(5-phospho-beta-D-ribosyl)imidazole-4-carboxamido]succinate + ADP + phosphate + 2 H(+)
- PurB, Adenylosuccinate lyase (COG0015; EC 4.3.2.2): IPMB12_RS05745 (WP_166915827.1, 457 aa), IPMB12_RS05890 (WP_166915884.1, 456 aa)
  (1) N(6)-(1,2-dicarboxyethyl)-AMP = fumarate + AMP. (2) (2S)-2-[5-amino-1-(5-phospho-beta-D-ribosyl)imidazole-4-carboxamido]succinate = 5-amino-1-(5-phospho-beta-D-ribosyl)imidazole-4-carboxamide + fumarate
- PurH, Phosphoribosylaminoimidazolecarboxamide formyltransferase (AICAR transformylase) (COG0138; EC 2.1.2.3): IPMB12_RS02175 (WP_166914511.1, 529 aa)
  (6R)-10-formyltetrahydrofolate + 5-amino-1-(5-phospho-beta-D-ribosyl)imidazole-4-carboxamide = 5-formamido-1-(5-phospho-D-ribosyl)imidazole-4-carboxamide + (6S)-5,6,7,8-tetrahydrofolate
- PurA, Adenylosuccinate synthase (COG0104; EC 6.3.4.4): IPMB12_RS01745 (WP_166914354.1, 432 aa)
  IMP + L-aspartate + GTP = N(6)-(1,2-dicarboxyethyl)-AMP + GDP + phosphate + 2 H(+)
- GuaB, IMP dehydrogenase/GMP reductase (COG0516; EC 1.1.1.205): IPMB12_RS08890 (WP_166916936.1, 488 aa)
  IMP + NAD(+) + H2O = XMP + NADH + H(+)
- GuaA1, GMP synthase, glutamine amidotransferase domain (COG0518; EC 6.3.5.2): IPMB12_RS06335 (WP_166916053.1, 527 aa)
  XMP + L-glutamine + ATP + H2O = GMP + L-glutamate + AMP + diphosphate + 2 H(+)
- GuaA2, GMP synthase, PP-ATPase domain/subunit (COG0519; EC 6.3.5.2): IPMB12_RS06335 (WP_166916053.1, 527 aa)
  XMP + L-glutamine + ATP + H2O = GMP + L-glutamate + AMP + diphosphate + 2 H(+)
Not found in this genome: PurT (COG0027), PurU (COG0788), PurS (COG1828), PurP (COG1759), PurO (COG3363)

Pathway or system: Purine biosynthesis.
